Pyridoxine 5'-phosphate biosynthesis in Rubrivivax rivuli

Class: Cofactor biosynthesis. Proteins placed by automatic annotation (unreviewed entries).

Sub-pathway: pyridoxine 5'-phosphate from D-erythrose 4-phosphate
Step 3 of 5: phosphoserine transaminase (EC 2.6.1.52). Genes: serC (EOE66_05430, A0A437RKB4)
  O-phospho-L-serine + 2-oxoglutarate = 3-phosphooxypyruvate + L-glutamate [RHEA:14329]
  4-(phosphooxy)-L-threonine + 2-oxoglutarate = (R)-3-hydroxy-2-oxo-4-phosphooxybutanoate + L-glutamate [RHEA:16573]
Step 5 of 5: pyridoxine 5'-phosphate synthase (EC 2.6.99.2). Genes: pdxJ (EOE66_16165, A0A437RC01)
  3-amino-2-oxopropyl phosphate + 1-deoxy-D-xylulose 5-phosphate = pyridoxine 5'-phosphate + phosphate + 2 H2O + H(+) [RHEA:15265]
